# Photosynthesis > calvin cycle > ribulose-1,5-bisphosphat carboxylase/oxygenase (RuBisCo) activity > RuBisCo regulation > rbcL-mRNA stability factor (MRL1)

Organism: Populus trichocarpa
Source: MapMan bin assignment (PLAZA 5.0)

Genes assigned to this bin (1):
- LOC7453625 (pentatricopeptide repeat-containing protein MRL1, chloroplastic)

Identifier: 1.2.1.3.5
Parent bin: Photosynthesis > calvin cycle > ribulose-1,5-bisphosphat carboxylase/oxygenase (RuBisCo) activity > RuBisCo regulation
